Predicted complex ANKRD46-PSG1
Organism: Homo sapiens
Complex Portal accession: CPX-17546

Components:
- PSG1 (Pregnancy-specific beta-1-glycoprotein 1, UniProt P11464)
- ANKRD46 (Ankyrin repeat domain-containing protein 46, UniProt Q86W74)

hu.MAP: huMAP3_06820.1
Evidence: machine learning method evidence used in automatic assertion (ECO:0008004)